Organism: Arabidopsis thaliana
Source: MapMan bin assignment (Mercator4 X4, Ensembl Plants 39)

Genes assigned to this bin (1):
- VPS34 (vacuolar protein sorting 34)

MapMan bin: Vesicle trafficking > endomembrane trafficking > PI3-kinase vesicle nucleation complex I/II > VPS34/PI3K phosphatidylinositol 3-kinase component
Identifier: 22.6.1.1
Parent bin: Vesicle trafficking > endomembrane trafficking > PI3-kinase vesicle nucleation complex I/II
